Pyridoxal 5'-phosphate salvage in Kribbella shirazensis

Class: Cofactor metabolism. Proteins placed by automatic annotation (unreviewed entries).

Sub-pathway: pyridoxal 5'-phosphate from pyridoxine 5'-phosphate
Step 1 of 1: pyridoxal 5'-phosphate synthase (EC 1.4.3.5). Genes: pdxH (BJY22_002443, A0A7X5V8S2)
  pyridoxine 5'-phosphate + O2 = pyridoxal 5'-phosphate + H2O2 [RHEA:15149]
  pyridoxamine 5'-phosphate + O2 + H2O = pyridoxal 5'-phosphate + H2O2 + NH4(+) [RHEA:15817]
